A KEGG organism pathway
Organism: Citrus sinensis (Valencia orange) (Eukaryotes > Plants > Eudicots > Rue family)
Projected from a reference pathway through KEGG orthologs, so not all of it need apply to this organism.

## Reactions
  GM1 => GM2. GM1 + H2O <=> GM2 + D-Galactose (R06010, EC 3.2.1.23). Catalysed by beta-galactosidase: 102628668.
  GM2 => GM3. GM2 + H2O <=> GM3 + N-Acetyl-D-galactosamine (R06004, EC 3.2.1.52). Catalysed by hexosaminidase: 102619901, 102622485, 102624960, 102625219, 102625245.

The pathway described above: Glycosphingolipid biosynthesis - ganglio series - Citrus sinensis (Valencia orange)
KEGG pathway cit00604
Class: Metabolism > Glycan biosynthesis and metabolism
